Methylglyoxal Metabolism in Corynebacterium pollutisoli VDS
Subsystem of EMBL GEMs Corynebacterium pollutisoli VDS, a genome-scale metabolic model of Corynebacterium pollutisoli VDS. It holds 4 reactions and 8 genes.
The model file names no subsystems; reactions are grouped by the subsystem or pathway that their identifiers have in BiGG, VMH, KEGG or MetaCyc, so a group may be only a fragment of its pathway.

reaction | equation | compartment | EC | gene rule | PMID
GLYOX: Hydroxyacylglutathione hydrolase | H2O + (R)-S-Lactoylglutathione -> Reduced glutathione + H+ + D-Lactate | cytosol | 3.1.2.6 | WP_085548343.1 or WP_085549156.1 or WP_085550361.1 | -
LCARR: Lacaldehyde reductase (R-propane-1,2-diol forming) | H+ + D-Lactaldehyde + NADH <-> (R)-Propane-1,2-diol + NAD+ | cytosol | 1.1.1.77 | WP_085549468.1 | -
MGSA: Methylglyoxal synthase | Dihydroxyacetone phosphate -> Methylglyoxal + Phosphate | cytosol | 4.2.3.3 | WP_085549895.1 (can also be spontaneous) | -
ALR2: Aldose reductase (methylglyoxal) | H+ + Methylglyoxal + NADPH -> Acetol + NADP+ | cytosol | 1.1.1.- | WP_085548312.1 or WP_085549762.1 or WP_085549952.1 | -